Organism: Chlamydomonas reinhardtii
Source: MapMan bin assignment (MapMan 3, JGI v5.5)

Genes assigned to this bin (1):
- CHLRE_03g194400v5 (uncharacterized protein)

MapMan bin: protein > synthesis > initiation;hormone metabolism > brassinosteroid > signal transduction > other
Parent bin: protein > synthesis > initiation;hormone metabolism > brassinosteroid > signal transduction
